A KEGG organism pathway
Organism: Macrotis lagotis (bilby) (Eukaryotes > Animals > Mammals > other Metatheria)
Genes are placed on KEGG's reference pathway by orthology. The organism may not use every step.
Only part of this genome's gene assignments is listed here.

Reactions
* Ammonia => Carbamoyl phosphate. 2 ATP + Ammonia + CO2 + H2O <=> 2 ADP + Orthophosphate + Carbamoyl phosphate (R00149, EC 6.3.4.16). Catalysed by carbamoyl-phosphate synthase (ammonia): CPS1 (141490986).
* Ammonia => L-Glutamine. ATP + L-Glutamate + Ammonia <=> ADP + Orthophosphate + L-Glutamine (R00253, EC 6.3.1.2). Catalysed by glutamine synthetase: GLUL (141512866).
* L-Glutamate <=> Ammonia. L-Glutamate + NAD+ + H2O <=> 2-Oxoglutarate + Ammonia + NADH + H+ (R00243, EC 1.4.1.3). Catalysed by glutamate dehydrogenase (NAD(P)+): GLUD1 (141521046).
* L-Glutamate <=> Ammonia. L-Glutamate + NADP+ + H2O <=> 2-Oxoglutarate + Ammonia + NADPH + H+ (R00248, EC 1.4.1.3). Catalysed by glutamate dehydrogenase (NAD(P)+): GLUD1.
* CO2 => HCO3-. HCO3- + H+ <=> CO2 + H2O (R10092, EC 4.2.1.1). Catalysed by carbonic anhydrase: CA5A (141498400), CA7 (141500105), CA12 (141521604).

This pathway is Nitrogen metabolism - Macrotis lagotis (bilby).
KEGG pathway mlao00910
Class: Metabolism > Energy metabolism

The biological process of the nitrogen cycle is a complex interplay among different microorganisms catalyzing different reactions, where nitrogen is found in various oxidation states ranging from +5 in nitrate to -3 in ammonia. The core nitrogen cycle involves four reduction pathways and two oxidation pathways. Nitrogen fixation is the process of reducing atmospheric molecular nitrogen to ammonia, a biologically useful reduced form incorporated into amino acids and other vital compounds. The ability of fixing atmospheric nitrogen by the nitrogenase enzyme complex is present in restricted prokaryotes (diazotrophs). The other reduction pathways are assimilatory nitrate reduction and dissimilatory nitrate reduction both for conversion to ammonia, and denitrification. Denitrification is a respiration in which nitrate or nitrite is reduced as a terminal electron acceptor under low oxygen or anoxic conditions, producing gaseous nitrogen compounds (N2, NO and N2O) to the atmosphere. The two oxidation pathways are nitrification and anaerobic ammonium oxidation (anammox). Nitrification is the oxidation of ammonia (NH3) with oxygen into nitrite followed by the oxidation of nitrite into nitrate. The first step is performed by ammonia-oxidizing microorganisms (e.g., Nitrosomonas and Nitrosococcus) and the second step by nitrite-oxidizing microorganisms (e.g., Nitrobacter). Anammox is a biochemical process of oxidizing ammonium (NH4+) into dinitrogen gas (N2) using nitrite as an electron acceptor. It occurs in the anammoxosome, a membrane bound compartment inside the cytoplasm, of anammox bacteria (e.g., Planctomycetes).
